A KEGG organism pathway
Organism: Miniopterus natalensis (Natal long-fingered bat) (Eukaryotes > Animals > Mammals > Chiroptera)
Projected from a reference pathway through KEGG orthologs, so not all of it need apply to this organism.

## Interactions and regulation (reference wiring, genes placed by orthology)
* Prostaglandin E2 activates PTGER2/PTGER4.
* PTGER2/PTGER4 activates GNAS/107529353 [GNAS].
* GNAS/107529353 [GNAS] activates ADCY1 group (ADCY1, ADCY2, ADCY3, ADCY4, ADCY5, ADCY6, ADCY7, ADCY8, ADCY9).
* ADCY1 group activates 3',5'-Cyclic AMP.
* 3',5'-Cyclic AMP activates PRKACB/PRKACA.
* PRKACB/PRKACA activates TRPV1 by phosphorylation.
* PRKACB/PRKACA indirectly activates TRPV4.
* PRKACB/PRKACA indirectly inhibits TRPM8.
* Serotonin activates HTR2A/HTR2B/HTR2C.
* HTR2A/HTR2B/HTR2C activates GNAQ.
* GNAQ activates PLA2G4D group (PLA2G4D, PLA2G4F, PLA2G4E, JMJD7, PLA2G4A, PLA2G6) and PLCB4 group (PLCB4, PLCB1, PLCB3, PLCB2).
* PLA2G4D group activates Arachidonate.
* PLCB4 group activates D-myo-Inositol 1,4,5-trisphosphate and Diacylglycerol.
* D-myo-Inositol 1,4,5-trisphosphate activates ITPR1/ITPR2/ITPR3.
* Diacylglycerol activates PRKCE.
* PRKCE activates PPP1CC/PPP1CB/107533957 [PPP1C] and TRPV1.
* PRKCE activates TRPA1 by phosphorylation.
* PPP1CC/PPP1CB/107533957 [PPP1C] inhibits TRPM8 by dephosphorylation.
* KNG1 activates BDKRB1/BDKRB2.
* BDKRB1/BDKRB2 activates GNAQ.
* PLA2G4D group activates Arachidonate/(5Z,7E,9E,14Z,17Z)-Icosapentaenoate and Lysophospholipid.
* Arachidonate/(5Z,7E,9E,14Z,17Z)-Icosapentaenoate inhibits TRPM8.
* Lysophospholipid activates TRPM8.
* 5,6-EET/8,9-EET activates TRPV4.
* F2RL1 activates GNAQ.
* Diacylglycerol activates PRKCA group (PRKCA, PRKCB, PRKCG, PRKCD, PRKCE, PRKCH, PRKCQ).
* PRKCA group activates TRPV4 by phosphorylation.
* Histamine activates HRH1.
* HRH1 activates GNAQ.
* ATP activates P2RY2.
* P2RY2 activates GNAQ.
* Calcium cation activates PRKCE and TRPA1.
* 12(S)-HPETE activates TRPV1.
* H+ activates TRPV1 and ASIC1 group (ASIC1, ASIC2, ASIC3, ASIC4, ASIC5).
* Calcium cation activates TRPV1 and CALML4 group (CALML4, CALM1, CALM3, CALML6, CALML3, CALML5, CALM2).
* CALML4 group activates CAMK2D group (CAMK2D, CAMK2A, CAMK2B, CAMK2G).
* CAMK2D group activates TRPV1 by phosphorylation.
* Capsaicin activates TRPV1.
* 12(S)-HPETE/15(S)-HPETE/5(S)-HETE activates TRPV1.
* Phorbol activates TRPV4.
* IL1B activates IL1R1/IL1RAP.
* IL1R1/IL1RAP indirectly activates MAP2K3/MAP2K6.
* MAP2K3/MAP2K6 activates MAPK12 group (MAPK12, MAPK11, MAPK13, MAPK14, MAPK8, MAPK9, MAPK10).
* MAPK12 group indirectly activates TRPV1.
* Resiniferatoxin activates TRPV1.
* N-Arachidonyldopamine activates TRPV1.
* Anandamide activates TRPV1.
* Ethanol activates TRPV1.
* IGF1 activates TRPV2.
* (-)-Menthol activates TRPM8.
* Icilin activates TRPM8.
* 1,8-Cineole activates TRPM8.
* Cinnamaldehyde activates TRPA1.
* Allyl isothiocyanate activates TRPA1.
* Allicin activates TRPA1.
* NGF activates NTRK1.
* NTRK1 activates PLCG1/PLCG2 and PIK3CB group (PIK3CB, PIK3CD, PIK3CA, PIK3R3, PIK3R1, PIK3R2).
* PIK3CB group activates PRKCD.
* PRKCD activates SRC.
* SRC activates TRPV1 by phosphorylation.
* TRPV1 indirectly activates TRPV1.
* PLCG1/PLCG2 activates Diacylglycerol and D-myo-Inositol 1,4,5-trisphosphate.
* PRKCE activates TRPV1 by phosphorylation.
* (+)-Camphor/(-)-Camphor activates TRPV3.
* 2-Aminoethyl diphenylborinate activates TRPV3.
* Icilin activates TRPA1.

## Genes
* ALOX12 (107544244): arachidonate 12-lipoxygenase, 12S-type [K00458; EC 1.13.11.31]
* PIK3CB (107532628): phosphatidylinositol 4,5-bisphosphate 3-kinase catalytic subunit beta isoform isoform X1 [K00922; EC 2.7.1.153]
* PIK3CD (107538463): phosphatidylinositol 4,5-bisphosphate 3-kinase catalytic subunit delta isoform [K00922; EC 2.7.1.153]
* PIK3CA (107541106): phosphatidylinositol 4,5-bisphosphate 3-kinase catalytic subunit alpha isoform [K00922; EC 2.7.1.153]
* PLCG1 (107542131): 1-phosphatidylinositol 4,5-bisphosphate phosphodiesterase gamma-1 [K01116; EC 3.1.4.11]
* CALML4 (107525969): calmodulin-like protein 4 [K02183]
* CALM1 (107531584): calmodulin [K02183]
* CALM3 (107536794): calmodulin [K02183]
* CALML6 (107540147): calmodulin-like protein 6 [K02183]
* CALML3 (107542429): calmodulin-like protein 3 [K02183]
* CALML5 (107542435): calmodulin-like protein 5 [K02183]
* CALM2 (107544318): calmodulin isoform X1 [K02183]
* NGF (107545260): beta-nerve growth factor [K02582]
* PIK3R3 (107526728): phosphatidylinositol 3-kinase regulatory subunit gamma [K02649]
* PIK3R1 (107529317): phosphatidylinositol 3-kinase regulatory subunit alpha isoform X1 [K02649]
* PIK3R2 (107535325): phosphatidylinositol 3-kinase regulatory subunit beta [K02649]
* PRKCA (107538300): protein kinase C alpha type [K02677; EC 2.7.11.13]
* NTRK1 (107543738): high affinity nerve growth factor receptor [K03176; EC 2.7.10.1]
* KNG1 (107527424): kininogen-1 isoform X1 [K03898]
* BDKRB1 (107528072): B1 bradykinin receptor [K03915]
* BDKRB2 (107528081): B2 bradykinin receptor [K03916]
* HRH1 (107534767): histamine H1 receptor [K04149]
* HTR2A (107526926): 5-hydroxytryptamine receptor 2A [K04157]
* HTR2B (107530766): 5-hydroxytryptamine receptor 2B isoform X1 [K04157]
* HTR2C (107537524): 5-hydroxytryptamine receptor 2C [K04157]
* F2RL1 (107531206): proteinase-activated receptor 2 [K04234]
* PTGER2 (107525947): LOW QUALITY PROTEIN: prostaglandin E2 receptor EP2 subtype [K04259]
* PTGER4 (107545909): prostaglandin E2 receptor EP4 subtype [K04261]
* P2RY2 (107533669): P2Y purinoceptor 2 [K04269]
* PRKACB (107543188): cAMP-dependent protein kinase catalytic subunit beta isoform X1 [K04345; EC 2.7.11.11]
* PRKACA (107544336): cAMP-dependent protein kinase catalytic subunit alpha [K04345; EC 2.7.11.11]
* IL1R1 (107532712): interleukin-1 receptor type 1 isoform X1 [K04386]
* MAP2K3 (107542219): dual specificity mitogen-activated protein kinase kinase 3 [K04432; EC 2.7.12.2]
* MAP2K6 (107528394): dual specificity mitogen-activated protein kinase kinase 6 isoform X1 [K04433; EC 2.7.12.2]
* MAPK8 (107527953): mitogen-activated protein kinase 8 isoform X1 [K04440; EC 2.7.11.24]
* MAPK9 (107528432): mitogen-activated protein kinase 9 isoform X1 [K04440; EC 2.7.11.24]
* MAPK10 (107537133): mitogen-activated protein kinase 10 isoform X1 [K04440; EC 2.7.11.24]
* MAPK12 (107536041): mitogen-activated protein kinase 12 [K04441; EC 2.7.11.24]
* MAPK11 (107536051): mitogen-activated protein kinase 11 [K04441; EC 2.7.11.24]
* MAPK13 (107545565): mitogen-activated protein kinase 13 [K04441; EC 2.7.11.24]
* MAPK14 (107545613): mitogen-activated protein kinase 14 isoform X1 [K04441; EC 2.7.11.24]
* CAMK2D (107527851): calcium/calmodulin-dependent protein kinase type II subunit delta isoform X1 [K04515; EC 2.7.11.17]
* CAMK2A (107535228): calcium/calmodulin-dependent protein kinase type II subunit alpha isoform X1 [K04515; EC 2.7.11.17]
* CAMK2B (107542053): calcium/calmodulin-dependent protein kinase type II subunit beta [K04515; EC 2.7.11.17]
* CAMK2G (107545830): calcium/calmodulin-dependent protein kinase type II subunit gamma isoform X1 [K04515; EC 2.7.11.17]
* IL1B (107528631): interleukin-1 beta [K04519]
* GNAS (107529329): guanine nucleotide-binding protein G(s) subunit alpha isoforms short isoform X1 [K04632]
* 107529353: neuroendocrine secretory protein 55-like [K04632]
* GNAQ (107544926): guanine nucleotide-binding protein G(q) subunit alpha [K04634]
* IL1RAP (107527297): interleukin-1 receptor accessory protein isoform X1 [K04723]
* ASIC2 (107532588): acid-sensing ion channel 2 [K04828]
* ASIC1 (107528155): acid-sensing ion channel 1 [K04829]
* ASIC3 (107524930): acid-sensing ion channel 3 [K04830]
* ASIC4 (107524787): acid-sensing ion channel 4 [K04831]
* ASIC5 (107527490): acid-sensing ion channel 5 [K04832]
* ITPR1 (107529142): inositol 1,4,5-trisphosphate receptor type 1 [K04958]
* ITPR2 (107525255): inositol 1,4,5-trisphosphate receptor type 2 [K04959]
* ITPR3 (107541588): inositol 1,4,5-trisphosphate receptor type 3 [K04960]
* TRPV2 (107524567): transient receptor potential cation channel subfamily V member 2 [K04971]
* TRPV3 (107528001): transient receptor potential cation channel subfamily V member 3 [K04972]
* TRPV4 (107528485): transient receptor potential cation channel subfamily V member 4 [K04973]
* TRPM8 (107530729): transient receptor potential cation channel subfamily M member 8 [K04983]
* TRPA1 (107539475): transient receptor potential cation channel subfamily A member 1 [K04984]
* TRPV1 (107528002): transient receptor potential cation channel subfamily V member 1 [K05222]
* IGF1 (107545147): insulin-like growth factor I isoform X1 [K05459]
* SRC (107542143): proto-oncogene tyrosine-protein kinase Src [K05704; EC 2.7.10.2]
* PLCB4 (107536366): 1-phosphatidylinositol 4,5-bisphosphate phosphodiesterase beta-4 isoform X1 [K05858; EC 3.1.4.11]
* PLCB1 (107536369): 1-phosphatidylinositol 4,5-bisphosphate phosphodiesterase beta-1 [K05858; EC 3.1.4.11]
* PLCB3 (107539797): 1-phosphatidylinositol 4,5-bisphosphate phosphodiesterase beta-3 [K05858; EC 3.1.4.11]
* PLCB2 (107542967): 1-phosphatidylinositol 4,5-bisphosphate phosphodiesterase beta-2 [K05858; EC 3.1.4.11]
* PLCG2 (107524904): 1-phosphatidylinositol 4,5-bisphosphate phosphodiesterase gamma-2 [K05859; EC 3.1.4.11]
* PRKCD (107534935): protein kinase C delta type isoform X1 [K06068; EC 2.7.11.13]
* PPP1CC (107529564): serine/threonine-protein phosphatase PP1-gamma catalytic subunit [K06269; EC 3.1.3.16]
* 107533957: LOW QUALITY PROTEIN: serine/threonine-protein phosphatase PP1-gamma catalytic subunit-like [K06269; EC 3.1.3.16]
* PPP1CB (107534692): serine/threonine-protein phosphatase PP1-beta catalytic subunit [K06269; EC 3.1.3.16]
* 107542552: cytochrome P450 2C21-like isoform X1 [K07413; EC 1.14.14.1]
* 107542558: cytochrome P450 2C23-like [K07413; EC 1.14.14.1]
* 107543271: cytochrome P450 2C18 isoform X1 [K07413; EC 1.14.14.1]
* CYP2J2 (107531748): cytochrome P450 2J2 [K07418; EC 1.14.14.1, 1.14.14.73, 1.14.14.74, 1.14.14.75]
* ADCY1 (107526004): adenylate cyclase type 1 [K08041; EC 4.6.1.1]
* ADCY2 (107540528): adenylate cyclase type 2 [K08042; EC 4.6.1.1]
* ADCY3 (107534062): adenylate cyclase type 3 [K08043; EC 4.6.1.1]
* ADCY4 (107531740): adenylate cyclase type 4 [K08044; EC 4.6.1.1]
* ADCY5 (107527242): adenylate cyclase type 5 isoform X1 [K08045; EC 4.6.1.1]
* ADCY6 (107528232): adenylate cyclase type 6 isoform X1 [K08046; EC 4.6.1.1]
* ADCY7 (107531029): adenylate cyclase type 7 [K08047; EC 4.6.1.1]
* ADCY8 (107539500): adenylate cyclase type 8 isoform X1 [K08048; EC 4.6.1.1]
* ADCY9 (107535777): adenylate cyclase type 9 isoform X1 [K08049; EC 4.6.1.1]
* PLA2G4D (107536544): cytosolic phospholipase A2 delta [K16342; EC 3.1.1.4]
* PLA2G4F (107536549): cytosolic phospholipase A2 zeta [K16342; EC 3.1.1.4]
* PLA2G4E (107536550): cytosolic phospholipase A2 epsilon [K16342; EC 3.1.1.4]
* JMJD7 (107536561): cytosolic phospholipase A2 beta isoform X1 [K16342; EC 3.1.1.4]
* PLA2G4A (107546298): cytosolic phospholipase A2 isoform X1 [K16342; EC 3.1.1.4]
* PLA2G6 (107544563): 85/88 kDa calcium-independent phospholipase A2 [K16343; EC 3.1.1.4]
* PRKCE (107530341): protein kinase C epsilon type isoform X1 [K18050; EC 2.7.11.13]
* PRKCH (107525926): protein kinase C eta type [K18051; EC 2.7.11.13]
* PRKCQ (107542460): protein kinase C theta type [K18052; EC 2.7.11.13]
* PRKCB (107544745): protein kinase C beta type [K19662; EC 2.7.11.13]
* PRKCG (107540426): protein kinase C gamma type [K19663; EC 2.7.11.13]

This pathway is Inflammatory mediator regulation of TRP channels - Miniopterus natalensis (Natal long-fingered bat).
KEGG pathway mna04750
Class: Organismal Systems > Sensory system

The TRP channels that exhibit a unique response to temperature have been given the name thermo-TRPs. Among all thermo- TRP channels, TRPV1-4, TRPM8, and TRPA1 are expressed in subsets of nociceptive dorsal root ganglion (DRG) neuron cell bodies including their peripheral and central projections. These channels can be modulated indirectly by inflammatory mediators such as PGE2, bradykinin, ATP, NGF, and proinflammatory cytokines that are generated during tissue injury. While the noxious heat receptor TRPV1 is sensitized (that is, their excitability can be increased) by post-translational modifications upon activation of G-protein coupled receptors (GPCRs) or tyrosine kinase receptors, the receptors for inflammatory mediators, the same action appears to mainly desensitize TRPM8, the main somatic innocuous cold sensor. This aforementioned sensitization could allow the receptor to become active at body temperature, so it not only contributes toward thermal hypersensitivity but also is possibly a substrate for ongoing persistent pain.
